Photosynthesis > photophosphorylation > cyclic electron flow > PGR5-PGRL1 complex > component PGRL1
Physcomitrium patens, MapMan bin assignment (MapMan store resource 542)

Identifier: 1.1.6.1.2
Parent bin: Photosynthesis > photophosphorylation > cyclic electron flow > PGR5-PGRL1 complex

Genes assigned to this bin (2):
- pp3c10_15390v3.1
- pp3c3_19870v3.1
